Organism: Trifolium pratense
Source: MapMan bin assignment (PLAZA 5.0)

Genes assigned to this bin (1):
- TPR.G28866

MapMan bin: Protein biosynthesis > ribosome biogenesis > rRNA biosynthesis > rRNA processing factor (APUM23)
Identifier: 17.1.1.3
Parent bin: Protein biosynthesis > ribosome biogenesis > rRNA biosynthesis
